FMN biosynthesis in Corynebacterium pseudotuberculosis C231

Class: Cofactor biosynthesis. Proteins placed by automatic annotation (unreviewed entries).

Sub-pathway: FMN from riboflavin (ATP route)
Step 1 of 1: riboflavin kinase (EC 2.7.1.26); FAD synthase (EC 2.7.7.2). Genes: CPC231_06425 (D9QB17)
  riboflavin + ATP = FMN + ADP + H(+) [RHEA:14357]
  FMN + ATP + H(+) = FAD + diphosphate [RHEA:17237]
